Glycine cleavage in Tepidanaerobacter acetatoxydans Re1

Genome GCF_000213235.1 (Clostridia); 5 of 5 orthologous groups present.

- GcvP1, Glycine cleavage system protein P (pyridoxal-binding), N-terminal domain (COG0403; EC 1.4.4.2): TEPRE1_RS01745 (WP_013777473.1, 443 aa)
  N(6)-[(R)-lipoyl]-L-lysyl-[glycine-cleavage complex H protein] + glycine + H(+) = N(6)-[(R)-S(8)-aminomethyldihydrolipoyl]-L-lysyl-[glycine-cleavage complex H protein] + CO2
- GcvP2, Glycine cleavage system protein P (pyridoxal-binding), C-terminal domain (COG1003; EC 1.4.4.2): TEPRE1_RS01750 (WP_013777474.1, 482 aa)
  N(6)-[(R)-lipoyl]-L-lysyl-[glycine-cleavage complex H protein] + glycine + H(+) = N(6)-[(R)-S(8)-aminomethyldihydrolipoyl]-L-lysyl-[glycine-cleavage complex H protein] + CO2
- GcvT, Glycine cleavage system protein T (aminomethyltransferase) (COG0404; EC 2.1.2.10): TEPRE1_RS01735 (WP_013777471.1, 354 aa)
  N(6)-[(R)-S(8)-aminomethyldihydrolipoyl]-L-lysyl-[protein] + (6S)-5,6,7,8-tetrahydrofolate = N(6)-[(R)-dihydrolipoyl]-L-lysyl-[protein] + (6R)-5,10-methylene-5,6,7,8-tetrahydrofolate + NH4(+)
- GcvH, Glycine cleavage system protein H (lipoate-binding) (COG0509): TEPRE1_RS01550 (WP_013777435.1, 124 aa), TEPRE1_RS01740 (WP_013777472.1, 128 aa), TEPRE1_RS02800 (WP_013777673.1, 125 aa)
- Lpd, Dihydrolipoyl dehydrogenase (COG1249; EC 1.8.1.4): TEPRE1_RS01545 (WP_013777434.1, 457 aa), TEPRE1_RS02770 (WP_244859578.1, 461 aa), TEPRE1_RS03265 (WP_013777756.1, 460 aa), TEPRE1_RS08965 (WP_013778851.1, 646 aa), TEPRE1_RS09785 (WP_013779013.1, 637 aa), TEPRE1_RS11045 (WP_013779256.1, 418 aa), TEPRE1_RS11250 (WP_013779298.1, 629 aa)
  N(6)-[(R)-dihydrolipoyl]-L-lysyl-[protein] + NAD(+) = N(6)-[(R)-lipoyl]-L-lysyl-[protein] + NADH + H(+)
